Glyoxylate cycle in Mesorhizobium kowhaii

Class: Carbohydrate metabolism. Proteins placed by automatic annotation (unreviewed entries).

Sub-pathway: (S)-malate from isocitrate
Step 2 of 2: malate synthase (EC 2.3.3.9). Genes: glcB (B5V02_17335, A0A2W7C703)
  glyoxylate + acetyl-CoA + H2O = (S)-malate + CoA + H(+) [RHEA:18181]
